A KEGG organism pathway
Organism: Rickettsia endosymbiont of Cimex lectularius (Prokaryotes > Bacteria > Alphaproteobacteria > Rickettsia)
Projected from a reference pathway through KEGG orthologs, so not all of it need apply to this organism.

[Reactions]
- Stearoyl-CoA => Oleoyl-CoA. Stearoyl-CoA + 2 Ferrocytochrome b5 + Oxygen + 2 H+ <=> Oleoyl-CoA + 2 Ferricytochrome b5 + 2 H2O (R02222, EC 1.14.19.1). Catalysed by stearoyl-CoA desaturase (Delta-9 desaturase): LF884_03960.
- Palmitoyl-CoA => Palmitoleoyl-CoA. Palmitoyl-CoA + 2 Ferrocytochrome b5 + Oxygen + 2 H+ <=> Palmitoleoyl-CoA + 2 Ferricytochrome b5 + 2 H2O (R12173, EC 1.14.19.1). Catalysed by stearoyl-CoA desaturase (Delta-9 desaturase): LF884_03960.

Name of this pathway: Biosynthesis of unsaturated fatty acids - Rickettsia endosymbiont of Cimex lectularius
KEGG pathway rex01040
Class: Metabolism > Lipid metabolism
